Valine biosynthesis

Organism: Ipomoea triloba
Source: Plant Reactome R-ITR-1119600; GO: L-valine biosynthetic process (GO:0009099)

Inferred computationally, by protein orthology, from the curated rice pathway; names of forms and residue numbers follow that pathway's proteins.

Parent pathway: Amino acid biosynthesis

Steps in order:

(1) acetolactate synthase
Equation: 2 PYR → 2-acetolactate + CO2
Takes place in: cytosol
Enzyme or catalyst: acetolactate synthase, acetolactate synthase activity (EC 2.2.1.6)
Where:
  PYR = pyruvate
  2-acetolactate = (2S)-2-hydroxy-2-methyl-3-oxobutanoic acid
  acetolactate synthase = any of Homologues of ACT domain containing protein (LOC_OS11G14950.1), Homologues of ACT domain containing protein (LOC_OS02G39570.1), LOC116031381, Homologues of Indole-3-pyruvic acid decarboxylase (LOC_OS07G49250.1), Homologues of CBS domain containing membrane protein (LOC_OS03G52690.1), Homologues of tartronate-semialdehyde synthase
  Homologues of ACT domain containing protein (LOC_OS11G14950.1) = any of LOC116006046, LOC115996494
  Homologues of ACT domain containing protein (LOC_OS02G39570.1) = any of LOC116006046, LOC116024093, LOC115996494
  Homologues of Indole-3-pyruvic acid decarboxylase (LOC_OS07G49250.1) = any of itb07g16970, itb09g10260, itb15g07200
  Homologues of CBS domain containing membrane protein (LOC_OS03G52690.1) = any of LOC116004775, LOC116015696
  Homologues of tartronate-semialdehyde synthase = any of itb07g16970, itb15g07200, itb09g10260
Followed by: step 2

(2) ketol-acid reductoisomerase
Equation: 2-acetolactate + NADPH + H+ → 2,3-dihydroxy-isovalerate + NADP+
Takes place in: cytosol
Enzyme or catalyst: Homologues of ketol-acid reductoisomerase (LOC_OS05G49800.1), ketol-acid reductoisomerase activity (EC 1.1.1.86)
Where:
  2,3-dihydroxy-isovalerate = (R)-2,3-dihydroxy-3-methylbutanoic acid
  Homologues of ketol-acid reductoisomerase (LOC_OS05G49800.1) = any of LOC116010210, LOC116028266
Followed by: step 3

(3) dihydroxy-acid dehydratase
Equation: 2,3-dihydroxy-isovalerate → H2O + KIV
Takes place in: cytosol
Enzyme or catalyst: LOC116031778, dihydroxy-acid dehydratase activity (EC 4.2.1.9)
Where:
  KIV = 3-methyl-2-oxobutanoate
Followed by: step 4
Leads on, in another pathway, to: 2-isopropylmalate synthase (in Leucine biosynthesis); Branched-chain amino acid aminotransferase (in Pantothenate biosynthesis I)

(4) branched-chain amino acid aminotransferase - reverse
Equation: L-Glu + KIV → L-Val + 2OG
Takes place in: cytosol
Where:
  L-Glu = L-glutamate(1-)
  L-Val = L-valine zwitterion
  2OG = 2-oxoglutarate(2-)

Participating genes (12): LOC115996494, LOC116004775, LOC116006046, LOC116010210, LOC116015696, LOC116024093, LOC116028266, LOC116031381, LOC116031778, itb07g16970, itb09g10260, itb15g07200